# Arginine biosynthesis - Austwickia sp. Fred_18-Q3-R57-64_BATAC.85v2
KEGG pathway aus00220
Organism: Austwickia sp. Fred_18-Q3-R57-64_BATAC.85v2 (Prokaryotes > Bacteria > Actinomycetota > Austwickia)
Projected from a reference pathway through KEGG orthologs, so not all of it need apply to this organism.
Class: Metabolism > Amino acid metabolism

Ornithine biosynthesis, glutamate => ornithine (module M00028, complete in this genome)
1) L-Glutamate => N-Acetyl-L-glutamate. Acetyl-CoA + L-Glutamate <=> CoA + N-Acetyl-L-glutamate (R00259, EC 2.3.1.1). Catalysed by amino-acid N-acetyltransferase: IPK37_03065; glutamate N-acetyltransferase / amino-acid N-acetyltransferase: argJ (IPK37_00055); N-acetylglutamate synthase: IPK37_05450.
2) N-Acetyl-L-glutamate => N-Acetyl-L-glutamate 5-phosphate. ATP + N-Acetyl-L-glutamate <=> ADP + N-Acetyl-L-glutamate 5-phosphate (R02649, EC 2.7.2.8). Catalysed by acetylglutamate kinase: argB (IPK37_00050).
3) N-Acetyl-L-glutamate 5-phosphate => N-Acetyl-L-glutamate 5-semialdehyde. N-Acetyl-L-glutamate 5-semialdehyde + Orthophosphate + NADP+ <=> N-Acetyl-L-glutamate 5-phosphate + NADPH + H+ (R03443, EC 1.2.1.38). Catalysed by N-acetyl-gamma-glutamyl-phosphate reductase: IPK37_00065.
4) N-Acetyl-L-glutamate 5-semialdehyde => N-Acetylornithine. N-Acetylornithine + 2-Oxoglutarate <=> N-Acetyl-L-glutamate 5-semialdehyde + L-Glutamate (R02283, EC 2.6.1.11). Catalysed by acetylornithine/N-succinyldiaminopimelate aminotransferase: IPK37_00045.
5) N-Acetylornithine => L-Ornithine. N-Acetylornithine + H2O <=> Acetate + L-Ornithine (R00669, EC 3.5.1.16). Catalysed by acetylornithine deacetylase: argE (IPK37_02260). Alternatively: N-Acetylornithine + L-Glutamate <=> L-Ornithine + N-Acetyl-L-glutamate (R02282, EC 2.3.1.35). Catalysed by glutamate N-acetyltransferase / amino-acid N-acetyltransferase: argJ.

Arginine biosynthesis, ornithine => arginine (module M00844, complete in this genome)
1) Carbamoyl phosphate + L-Ornithine => L-Citrulline. Carbamoyl phosphate + L-Ornithine <=> Orthophosphate + L-Citrulline (R01398, EC 2.1.3.3). Catalysed by ornithine carbamoyltransferase: argF (IPK37_00040).
2) L-Citrulline + L-Aspartate => N-(L-Arginino)succinate. ATP + L-Citrulline + L-Aspartate <=> AMP + Diphosphate + N-(L-Arginino)succinate (R01954, EC 6.3.4.5). Catalysed by argininosuccinate synthase: argG (IPK37_16435).
3) N-(L-Arginino)succinate => L-Arginine + Fumarate. N-(L-Arginino)succinate <=> Fumarate + L-Arginine (R01086, EC 4.3.2.1). Catalysed by argininosuccinate lyase: argH (IPK37_00030).

Ornithine-ammonia cycle (module M00978, partly present)
1) Ammonia => L-Glutamine. ATP + L-Glutamate + Ammonia <=> ADP + Orthophosphate + L-Glutamine (R00253, EC 6.3.1.2). Catalysed by glutamine synthetase: glnA (IPK37_18430), IPK37_18465.
2) L-Glutamine => Carbamoyl phosphate. 2 ATP + L-Glutamine + HCO3- + H2O <=> 2 ADP + Orthophosphate + L-Glutamate + Carbamoyl phosphate (R00575, EC 6.3.5.5). Catalysed by carbamoyl-phosphate synthase large subunit: carB (IPK37_19395); carbamoyl-phosphate synthase small subunit: carA (IPK37_19400).
3) Carbamoyl phosphate => L-Citrulline. Reaction R01398 (argF), as in step 1 of module M00844.
4) L-Citrulline => N-(L-Arginino)succinate. Reaction R01954 (argG), as in step 2 of module M00844.
5) N-(L-Arginino)succinate => L-Arginine. Reaction R01086 (argH), as in step 3 of module M00844.
6) L-Arginine => CO2 + Ammonia. Reaction R13308. No gene is listed for this step.

Further reactions
- N-Acetyl-L-citrulline => L-Citrulline. N-Acetyl-L-citrulline + H2O <=> Acetate + L-Citrulline (R09107, EC 3.5.1.16). Catalysed by acetylornithine deacetylase: argE.
- L-Glutamate <=> Ammonia. L-Glutamate + NAD+ + H2O <=> 2-Oxoglutarate + Ammonia + NADH + H+ (R00243, EC 1.4.1.2). Catalysed by glutamate dehydrogenase: IPK37_14635.
- Ammonia <=> Carbamoyl phosphate. ATP + Ammonia + HCO3- <=> ADP + Carbamoyl phosphate + H2O (R00150, EC 2.7.2.2). Catalysed by carbamate kinase: IPK37_04750, IPK37_16880.
- L-Glutamate <=> Ammonia. L-Glutamate + NADP+ + H2O <=> 2-Oxoglutarate + Ammonia + NADPH + H+ (R00248, EC 1.4.1.4). Catalysed by glutamate dehydrogenase (NADP+): gdhA (IPK37_10330).
- L-Arginine <=> L-Citrulline. L-Arginine + H2O <=> L-Citrulline + Ammonia (R00552, EC 3.5.3.6). Catalysed by arginine deiminase: IPK37_08835.
- L-Glutamine => Ammonia. L-Glutamine + H2O <=> L-Glutamate + Ammonia (R00256, EC 3.5.1.2, 6.3.5.5). Catalysed by carbamoyl-phosphate synthase large subunit: carB; carbamoyl-phosphate synthase small subunit: carA; phosphoribosylformylglycinamidine synthase subunit PurQ / glutaminase: purQ (IPK37_10610).
- 2-Oxoglutarate => L-Glutamate. L-Alanine + 2-Oxoglutarate <=> Pyruvate + L-Glutamate (R00258, EC 2.6.1.2). Catalysed by alanine-synthesizing transaminase: IPK37_14290.
- 2-Oxoglutarate => L-Glutamate. L-Aspartate + 2-Oxoglutarate <=> Oxaloacetate + L-Glutamate (R00355, EC 2.6.1.1). Catalysed by aspartate aminotransferase: IPK37_10325.

Modules complete in this genome
- Ornithine biosynthesis, glutamate => ornithine (M00028)
- Arginine biosynthesis, ornithine => arginine (M00844)
